L-leucine biosynthesis

Organism: Eucalyptus grandis
Source: EgrandisCyc enzyme list, placed on PMN pathways by enzyme name (computationally predicted pathway/genome database)

Identifier: LEUSYN-PWY
Pathway class: L-leucine Biosynthesis
Part of: superpathway of branched chain amino acid biosynthesis
Linked pathways: 3-methyl-2-oxobutanoate -> L-valine biosynthesis
Evidence in the reference record: experimental

Summary (from the reference record of this pathway):
All three branched-chain amino acids, leucine, isoleucine and valine, are essential amino acids, which human and animals must obtain from their diet. The biosynthesis pathways in plants are largely inferred from microbial pathways. Valine and leucine are both derived from pyruvate. Their biosynthesis shares the same initial steps. On the other hand, isoleucine is derived from threonine. However, the isoleucine biosynthesis pathway is almost parallel to valine biosynthesis, except for its first step which involves a threonine deaminase. These two pathways share four common enzymes, each enzyme has dual substrate specificity. Many steps in the branched-chain amino acid biosynthesis pathways are commercially significant targets for herbicides. They include threonine deaminase, acetolactate synthase, and ketol-acid reductoisomerase. This pathway occurs in plastids.

Reaction steps:
1. acetyl-CoA + 3-methyl-2-oxobutanoate + H2O => (2S)-2-isopropylmalate + coenzyme A + H+ (EC 2.3.3.13; 2-ISOPROPYLMALATESYN-RXN)
   enzyme: 2-isopropylmalate synthase, encoded by Eucgr.A00249, Eucgr.A00014, Eucgr.A00248, Eucgr.A00052, Eucgr.A00246, Eucgr.L01927
2. (2S)-2-isopropylmalate <=> 2-isopropylmaleate + H2O (EC 4.2.1.33; 3-ISOPROPYLMALISOM-RXN)
   enzyme: (2S)-2-isopropylmalate hydro-lyase (2-isopropylmaleate-forming), encoded by Eucgr.H02913
3. 2-isopropylmaleate + H2O <=> (2R,3S)-3-isopropylmalate (EC 4.2.1.33; RXN-8991)
   enzyme: 3-isopropylmalate dehydratase, encoded by Eucgr.H02913
4. (2R,3S)-3-isopropylmalate + NAD+ => (2S)-2-isopropyl-3-oxosuccinate + NADH + H+ (EC 1.1.1.85; 3-ISOPROPYLMALDEHYDROG-RXN)
   enzyme: 3-isopropylmalate dehydrogenase, encoded by Eucgr.F03933
5. H+ + (2S)-2-isopropyl-3-oxosuccinate => 4-methyl-2-oxopentanoate + CO2 (RXN-7800; spontaneous)
6. L-glutamate + 4-methyl-2-oxopentanoate <=> L-leucine + 2-oxoglutarate (EC 2.6.1.6, 2.6.1.42; BRANCHED-CHAINAMINOTRANSFERLEU-RXN)
   enzyme: leucine transaminase, encoded by Eucgr.G01131, Eucgr.H02519, Eucgr.F00105, Eucgr.B02001, Eucgr.I00664, Eucgr.I02510

Genes (14): Eucgr.A00249, Eucgr.A00014, Eucgr.A00248, Eucgr.A00052, Eucgr.A00246, Eucgr.L01927, Eucgr.H02913, Eucgr.F03933, Eucgr.G01131, Eucgr.H02519, Eucgr.F00105, Eucgr.B02001, Eucgr.I00664, Eucgr.I02510
